Pathway: Phosphonate and phosphinate metabolism - Ruegeria pomeroyi
KEGG pathway sil00440
Organism: Ruegeria pomeroyi (Prokaryotes > Bacteria > Alphaproteobacteria > Ruegeria)
Derived from the reference map by orthology, which does not show that the pathway is active here.
Class: Metabolism > Metabolism of other amino acids

Natural products containing carbon-phosphorous bonds, so-called C-P compounds, are derivatives of phosphonate and phosphinate with substitution of alkyl group for hydrogen of phosphorus-hydrogen bonds. C-P compounds have been found in many organisms, but only protists and bacteria, mostly Actinobacteria, have biosynthetic capacity. A common reaction in the biosynthetic pathway is C-P bond forming reaction from phosphoenolpyruvate (PEP) to phosphonopyruvate (PnPy) catalyzed by PEP phosphomutase. 2-Aminoethylphosphonate (AEP) is the most abundant C-P compound in the natural world. AEP derivatives include phosphonoprotein, phosphonoglycan, and phosphonolipid. Other known C-P compounds are bioactive substances used in medicine (antibiotics) and agriculture (herbicide) such as fosfomycin, FR-33289, rhizocticin, and bialaphos.

Reactions:
  Methylphosphonate => alpha-D-Ribose 1-methylphosphonate 5-triphosphate. ATP + Methylphosphonate <=> alpha-D-Ribose 1-methylphosphonate 5-triphosphate + Adenine (R10185, EC 2.7.8.37). Catalysed by alpha-D-ribose 1-methylphosphonate 5-triphosphate synthase subunit PhnL: phnL (SPO0473); alpha-D-ribose 1-methylphosphonate 5-triphosphate synthase subunit PhnI: phnI (SPO0470); alpha-D-ribose 1-methylphosphonate 5-triphosphate synthase subunit PhnH: phnH (SPO0469); alpha-D-ribose 1-methylphosphonate 5-triphosphate synthase subunit PhnG: phnG (SPO0468).
  alpha-D-Ribose 1-methylphosphonate 5-triphosphate => alpha-D-Ribose 1-methylphosphonate 5-phosphate. alpha-D-Ribose 1-methylphosphonate 5-triphosphate + H2O <=> alpha-D-Ribose 1-methylphosphonate 5-phosphate + Diphosphate (R10186, EC 3.6.1.63). Catalysed by alpha-D-ribose 1-methylphosphonate 5-triphosphate diphosphatase: phnM (SPO0476), SPO0891.
  alpha-D-Ribose 1-methylphosphonate 5-phosphate => Methane + alpha-D-Ribose 1,2-cyclic phosphate 5-phosphate. alpha-D-Ribose 1-methylphosphonate 5-phosphate + S-Adenosyl-L-methionine + Reduced acceptor <=> alpha-D-Ribose 1,2-cyclic phosphate 5-phosphate + Methane + L-Methionine + 5'-Deoxyadenosine + Acceptor (R10204, EC 4.7.1.1). Catalysed by alpha-D-ribose 1-methylphosphonate 5-phosphate C-P lyase: phnJ (SPO0471).
  alpha-D-Ribose 1,2-cyclic phosphate 5-phosphate => D-Ribose 1,5-bisphosphate. alpha-D-Ribose 1,2-cyclic phosphate 5-phosphate + H2O <=> D-Ribose 1,5-bisphosphate (R10205, EC 3.1.4.55). Catalysed by phosphoribosyl 1,2-cyclic phosphate phosphodiesterase: SPO2743.

Compounds on the reference map, across all species:
Pyruvate; Acetate; Glycine; Formate; Phosphoenolpyruvate; Acetaldehyde; D-Ribose 5-phosphate; D-Ribose 1,5-bisphosphate; Methane; 3-Phosphonopyruvate; Phosphonoacetaldehyde; 2-Aminoethylphosphonate; L-Phosphinothricin; 2-Amino-3-phosphonopropanoate; CMP-2-aminoethylphosphonate; CMP-N-trimethyl-2-aminoethylphosphonate; Diacylglyceryl-2-aminoethylphosphonate; Diacylglyceryl-N-trimethyl-2-aminoethylphosphonate; Lipophosphonoglycan; (2-Amino-1-hydroxyethyl)phosphonate; N-Monomethyl-2-aminoethylphosphonate; N-Dimethyl-2-aminoethylphosphonate; Ceramide 2-aminoethylphosphonate; Phosphonoacetate; Ciliatocholate; 1-Carboxyvinyl carboxyphosphonate; 3-(Hydrohydroxyphosphoryl)pyruvate; 2-Hydroxyethylphosphonate; Hydroxymethylphosphonate; Phosphonoformate; Bialaphos; N-Trimethyl-2-aminoethylphosphonate; Rhizocticin B; 2-Oxo-4-phosphonobutanoate; FR 900098; Formylphosphonate; Rhizocticin A; Phosphonoformyl-CMP; 2-Phosphinomethylmalate; Deamino-alpha-keto-demethylphosphinothricin; N-Acetyldemethylphosphinothricin; N-Acetyldemethylphosphinothricin tripeptide; N-Acetylbialaphos; N-Acetylphosphinothricin; Rhizocticin C; Rhizocticin D; Demethylphosphinothricin; Methylphosphonate; alpha-D-Ribose 1-methylphosphonate 5-triphosphate; alpha-D-Ribose 1-methylphosphonate 5-phosphate; alpha-D-Ribose 1,2-cyclic phosphate 5-phosphate; D-Ribose 2,5-bisphosphate; 3-Phosphinomethylmalate; 2-Acetamidoethylphosphonate; N-Ethylacetamide; (R)-2-(Phosphonomethyl)malate

Related pathways:
  Glycolysis / Gluconeogenesis; Pentose phosphate pathway; Glycine, serine and threonine metabolism
